LPS lipid A biosynthesis in Paenibacillus pectinilyticus

Class: Bacterial outer membrane biogenesis. Proteins placed by automatic annotation (unreviewed entries).

Member: UDP-N-acetylglucosamine diphosphorylase (EC 2.7.7.23); glucosamine-1-phosphate N-acetyltransferase (EC 2.3.1.157). Genes: glmU (A8709_01035, A0A1C0ZYT8)
  N-acetyl-alpha-D-glucosamine 1-phosphate + UTP + H(+) = UDP-N-acetyl-alpha-D-glucosamine + diphosphate [RHEA:13509]
  alpha-D-glucosamine 1-phosphate + acetyl-CoA = N-acetyl-alpha-D-glucosamine 1-phosphate + CoA + H(+) [RHEA:13725]
